# Fructose and mannose metabolism - Desulfomicrobium orale
KEGG pathway doa00051
Organism: Desulfomicrobium orale (Prokaryotes > Bacteria > Thermodesulfobacteriota > Desulfomicrobium)
The steps and any description are KEGG's general ones. This genome's genes are matched to them by orthology.
Class: Metabolism > Carbohydrate metabolism

GDP-Man biosynthesis, Fru-6P => GDP-Man (module M01000, complete in this genome)
1) D-Fructose 6-phosphate <=> D-Mannose 6-phosphate. D-Mannose 6-phosphate <=> D-Fructose 6-phosphate (R00772, EC 5.3.1.8). Catalysed by mannose-1-phosphate guanylyltransferase / mannose-6-phosphate isomerase: cpsB (AXF15_09265).
2) D-Mannose 6-phosphate <=> D-Mannose 1-phosphate (R01818, EC 5.4.2.8). Catalysed by phosphomannomutase: AXF15_11230.
3) D-Mannose 1-phosphate => GDP-mannose. GTP + D-Mannose 1-phosphate <=> Diphosphate + GDP-mannose (R00885, EC 2.7.7.13). Catalysed by mannose-1-phosphate guanylyltransferase / mannose-6-phosphate isomerase: cpsB.

GDP-L-Fuc biosynthesis, GDP-Man => GDP-L-Fuc (module M01016, complete in this genome)
1) GDP-mannose => GDP-4-dehydro-6-deoxy-D-mannose. GDP-mannose <=> GDP-4-dehydro-6-deoxy-D-mannose + H2O (R00888, EC 4.2.1.47). Catalysed by GDPmannose 4,6-dehydratase: AXF15_05805.
2) GDP-4-dehydro-6-deoxy-D-mannose => GDP-L-fucose. GDP-L-fucose + NADP+ <=> GDP-4-dehydro-6-deoxy-D-mannose + NADPH + H+ (R05692, EC 1.1.1.271). Catalysed by GDP-L-fucose synthase: AXF15_05810.

Further reactions
- D-Fructose 6-phosphate => D-Fructose 1,6-bisphosphate. ATP + D-Fructose 6-phosphate <=> ADP + D-Fructose 1,6-bisphosphate (R00756, EC 2.7.1.11). Catalysed by 6-phosphofructokinase 1: AXF15_12590; ATP-dependent phosphofructokinase / diphosphate-dependent phosphofructokinase: AXF15_13030.
- D-Fructose 1,6-bisphosphate => D-Fructose 6-phosphate. D-Fructose 1,6-bisphosphate + H2O <=> D-Fructose 6-phosphate + Orthophosphate (R00762, EC 3.1.3.11). Catalysed by fructose-1,6-bisphosphatase II: AXF15_09285; fructose-1,6-bisphosphatase I: AXF15_08875.
- D-Fructose 6-phosphate <=> D-Fructose 1,6-bisphosphate. Diphosphate + D-Fructose 6-phosphate <=> Orthophosphate + D-Fructose 1,6-bisphosphate (R00764, EC 2.7.1.90). Catalysed by ATP-dependent phosphofructokinase / diphosphate-dependent phosphofructokinase: AXF15_13030.
- D-Fructose 1,6-bisphosphate <=> D-Glyceraldehyde 3-phosphate. D-Fructose 1,6-bisphosphate <=> Glycerone phosphate + D-Glyceraldehyde 3-phosphate (R01068, EC 4.1.2.13). Catalysed by fructose-bisphosphate aldolase, class II: AXF15_05170; fructose-bisphosphate aldolase, class I: AXF15_03895; fructose-bisphosphate aldolase / 2-amino-3,7-dideoxy-D-threo-hept-6-ulosonate synthase: AXF15_05895.
- D-Glyceraldehyde 3-phosphate <=> Glycerone phosphate (R01015, EC 5.3.1.1). Catalysed by triosephosphate isomerase (TIM): AXF15_07605.
- D-Fructose 1-phosphate <=> Glycerone phosphate + D-Glyceraldehyde (R02568, EC 4.1.2.13). Catalysed by fructose-bisphosphate aldolase, class II: AXF15_05170; fructose-bisphosphate aldolase, class I: AXF15_03895; fructose-bisphosphate aldolase / 2-amino-3,7-dideoxy-D-threo-hept-6-ulosonate synthase: AXF15_05895.
- D-Mannose => D-Mannose 6-phosphate. Protein N(pi)-phospho-L-histidine + D-Mannose <=> Protein histidine + D-Mannose 6-phosphate (R02630, EC 2.7.1.191). Catalysed by mannose PTS system EIIA component: AXF15_04615; mannose PTS system EIIC component: AXF15_04600.
- L-Fuculose 1-phosphate => (S)-Lactaldehyde + Glycerone phosphate. L-Fuculose 1-phosphate <=> Glycerone phosphate + (S)-Lactaldehyde (R02262, EC 4.1.2.17). Catalysed by L-fuculose-phosphate aldolase: AXF15_01710.
- D-Allose 6-phosphate <=> D-Allulose 6-phosphate (R09030, EC 5.3.1.6). Catalysed by ribose 5-phosphate isomerase B: AXF15_09295.

Modules complete in this genome
- GDP-L-Fuc biosynthesis, GDP-Man => GDP-L-Fuc (M01016)
- GDP-Man biosynthesis, Fru-6P => GDP-Man (M01000)
